Organism: Solanum lycopersicum
Source: MapMan bin assignment (MapMan store resource 539)

EC_1 oxidoreductases (557):
ACO3, ADH2B7d, ADH3F1a, AKR1, ALD3H1, CYP706C2, CYP71AT7, CYP71BE8, CYP724B2, CYP734A8, CYP736A, CYP736A1, CYP736A4, CYP78A77, CYP92B7, CYP94A25, CYP96A48, fdh, GA2ox3, gad2, GAME6, GAME7, LOC100147721, LOC100736505, LOC101243718,
LOC101243884, LOC101244152, LOC101244166, LOC101244179, LOC101244180, LOC101244259, LOC101244392, LOC101244471, LOC101244593, LOC101244618, LOC101244772, LOC101244810, LOC101244881, LOC101244917, LOC101244962, LOC101245098, LOC101245215, LOC101245248, LOC101245261, LOC101245697, LOC101245777, LOC101245896, LOC101245978, LOC101245991, LOC101246012,
LOC101246102, LOC101246190, LOC101246273, LOC101246390, LOC101246398, LOC101246540, LOC101246558, LOC101246594, LOC101246685, LOC101246836, LOC101246853, LOC101246865, LOC101246950, LOC101247162, LOC101247232, LOC101247452, LOC101247502, LOC101247511, LOC101247743, LOC101247752, LOC101247804, LOC101247922, LOC101248034, LOC101248046, LOC101248089,
LOC101248306, LOC101248372, LOC101248374, LOC101248402, LOC101248415, LOC101248428, LOC101248700, LOC101248960, LOC101248970, LOC101249199, LOC101249256, LOC101249413, LOC101249426, LOC101249909, LOC101249981, LOC101250006, LOC101250009, LOC101250025, LOC101250032, LOC101250055, LOC101250123, LOC101250285, LOC101250295, LOC101250518, LOC101250525,
LOC101250559, LOC101250605, LOC101250637, LOC101250667, LOC101250715, LOC101250832, LOC101251011, LOC101251042, LOC101251277, LOC101251358, LOC101251394, LOC101251411, LOC101251506, LOC101251599, LOC101251676, LOC101251693, LOC101252066, LOC101252129, LOC101252174, LOC101252344, LOC101252373, LOC101252500, LOC101252550, LOC101252644, LOC101252702,
LOC101252861, LOC101252929, LOC101252932, LOC101253049, LOC101253063, LOC101253132, LOC101253199, LOC101253340, LOC101253427, LOC101253701, LOC101253836, LOC101253849, LOC101253954, LOC101254058, LOC101254137, LOC101254151, LOC101254196, LOC101254262, LOC101254319, LOC101254339, LOC101254364, LOC101254669, LOC101254671, LOC101254751, LOC101254820,
LOC101254980, LOC101254983, LOC101255051, LOC101255244, LOC101255262, LOC101255353, LOC101255408, LOC101255529, LOC101255570, LOC101255604, LOC101255664, LOC101255854, LOC101255856, LOC101255867, LOC101256015, LOC101256076, LOC101256104, LOC101256164, LOC101256174, LOC101256280, LOC101256306, LOC101256448, LOC101256514, LOC101256520, LOC101256638,
LOC101256685, LOC101256707, LOC101256720, LOC101256763, LOC101257007, LOC101257110, LOC101257382, LOC101257394, LOC101257397, LOC101257572, LOC101257790, LOC101257867, LOC101257961, LOC101258026, LOC101258035, LOC101258238, LOC101258320, LOC101258442, LOC101258572, LOC101258933, LOC101258934, LOC101259134, LOC101259228, LOC101259683, LOC101259785,
LOC101259885, LOC101259903, LOC101259987, LOC101260008, LOC101260017, LOC101260084, LOC101260178, LOC101260270, LOC101260280, LOC101260309, LOC101260354, LOC101260380, LOC101260533, LOC101260598, LOC101260713, LOC101260746, LOC101260816, LOC101261126, LOC101261190, LOC101261478, LOC101261512, LOC101261591, LOC101261750, LOC101262012, LOC101262071,
LOC101262074, LOC101262129, LOC101262191, LOC101262192, LOC101262313, LOC101262425, LOC101262448, LOC101262683, LOC101262919, LOC101262977, LOC101262985, LOC101263159, LOC101263212, LOC101263254, LOC101263266, LOC101263291, LOC101263376, LOC101263402, LOC101263405, LOC101263406, LOC101263421, LOC101263535, LOC101263557, LOC101263571, LOC101263783,
LOC101263847, LOC101263934, LOC101263972, LOC101263982, LOC101263999, LOC101264213, LOC101264282, LOC101264289, LOC101264313, LOC101264341, LOC101264513, LOC101264571, LOC101264574, LOC101264644, LOC101264665, LOC101264773, LOC101264869, LOC101264876, LOC101264947, LOC101264988, LOC101265070, LOC101265084, LOC101265100, LOC101265178, LOC101265252,
LOC101265286, LOC101265305, LOC101265308, LOC101265325, LOC101265396, LOC101265426, LOC101265488, LOC101265559, LOC101265606, LOC101265665, LOC101265978, LOC101266123, LOC101266174, LOC101266267, LOC101266289, LOC101266290, LOC101266599, LOC101266893, LOC101266910, LOC101266911, LOC101266936, LOC101266963, LOC101267039, LOC101267203, LOC101267224,
LOC101267231, LOC101267438, LOC101267488, LOC101267522, LOC101267528, LOC101267547, LOC101267575, LOC101267593, LOC101267941, LOC101268044, LOC101268086, LOC101268235, LOC101268276, LOC101268279, LOC101268548, LOC101268591, LOC101268602, LOC101268645, LOC101268679, LOC104644281, LOC104644298, LOC104645747, LOC104646055, LOC104649440, LOC104649442,
LOC104649444, LOC104649622, LOC108281193, LOC109119848, LOC109119849, LOC112940639, LOC113002612, LOC138337025, LOC138337147, LOC138338241, LOC138338655, LOC138342224, LOC543602, LOC778302, LOX1.1, LOXB, loxc homologue, ODD, OPR1, opr2, SlCYP82U1, Solyc01g008640, Solyc01g008670, Solyc01g020117, Solyc01g044554,
Solyc01g065490, Solyc01g080030, Solyc01g081510, Solyc01g089840, Solyc01g090140, Solyc01g094140, Solyc01g094240, Solyc01g094260, Solyc01g094590, Solyc01g097380, Solyc01g098950, Solyc01g099150, Solyc01g099170, Solyc01g099240, Solyc01g100630, Solyc01g100640, Solyc02g030480, Solyc02g062490, Solyc02g062650, Solyc02g065220, Solyc02g070080, Solyc02g070160, Solyc02g070180, Solyc02g071400, Solyc02g071430,
Solyc02g071440, Solyc02g071480, Solyc02g071490, Solyc02g079470, Solyc02g079480, Solyc02g080120, Solyc02g082070, Solyc02g086610, Solyc02g086970, Solyc02g090340, Solyc03g007200, Solyc03g019870, Solyc03g026373, Solyc03g026375, Solyc03g033970, Solyc03g044742, Solyc03g046492, Solyc03g046494, Solyc03g046496, Solyc03g093280, Solyc03g095900, Solyc03g095903, Solyc03g095907, Solyc03g096640, Solyc03g096660,
Solyc03g098100, Solyc03g111880, Solyc03g111885, Solyc03g111953, Solyc03g111990, Solyc03g111993, Solyc03g111997, Solyc03g116280, Solyc03g116290, Solyc03g118100, Solyc03g118640, Solyc03g121510, Solyc03g150105, Solyc03g150127, Solyc03g150150, Solyc03g150151, Solyc03g150160, Solyc04g007940, Solyc04g008670, Solyc04g009930, Solyc04g011680, Solyc04g011920, Solyc04g025410, Solyc04g039910, Solyc04g039920,
Solyc04g039930, Solyc04g048960, Solyc04g049807, Solyc04g050575, Solyc04g050622, Solyc04g051244, Solyc04g051246, Solyc04g054258, Solyc04g054260, Solyc04g058040, Solyc04g063245, Solyc04g071780, Solyc04g071790, Solyc04g078325, Solyc04g078340, Solyc04g078360, Solyc04g079640, Solyc04g079660, Solyc04g080395, Solyc04g080650, Solyc04g150109, Solyc04g150131, Solyc04g150147, Solyc05g018130, Solyc05g043360,
Solyc05g052360, Solyc05g052370, Solyc05g055490, Solyc05g055710, Solyc06g005720, Solyc06g048860, Solyc06g053650, Solyc06g060015, Solyc06g061023, Solyc06g061027, Solyc06g065060, Solyc06g065070, Solyc06g066240, Solyc06g066860, Solyc06g068260, Solyc06g073080, Solyc06g082250, Solyc06g082260, Solyc06g083480, Solyc06g084825, Solyc06g150121, Solyc07g007460, Solyc07g045080, Solyc07g052070, Solyc07g052075,
Solyc07g053493, Solyc07g055350, Solyc07g055490, Solyc07g055530, Solyc07g055550, Solyc07g055560, Solyc07g061980, Solyc07g062500, Solyc07g150149, Solyc08g007863, Solyc08g014190, Solyc08g014360, Solyc08g048250, Solyc08g062370, Solyc08g076235, Solyc08g078330, Solyc08g079090, Solyc08g079310, Solyc08g079315, Solyc08g079350, Solyc08g080390, Solyc08g150102, Solyc08g150142, Solyc09g010000, Solyc09g011140,
Solyc09g042210, Solyc09g055890, Solyc09g055900, Solyc09g061791, Solyc09g061792, Solyc09g066150, Solyc09g066310, Solyc09g066320, Solyc09g072660, Solyc09g089720, Solyc09g089730, Solyc09g089760, Solyc09g089770, Solyc09g089830, Solyc09g091700, Solyc09g092560, Solyc09g092620, Solyc09g092645, Solyc09g098000, Solyc09g098320, Solyc09g098620, Solyc09g098770, Solyc09g150119, Solyc10g005360, Solyc10g007890,
Solyc10g007900, Solyc10g007930, Solyc10g009310, Solyc10g018170, Solyc10g054480, Solyc10g054510, Solyc10g054540, Solyc10g054550, Solyc10g081560, Solyc10g084590, Solyc10g087015, Solyc10g087035, Solyc11g008030, Solyc11g008860, Solyc11g011930, Solyc11g032220, Solyc11g032230, Solyc11g040223, Solyc11g042710, Solyc11g044830, Solyc11g045370, Solyc11g065970, Solyc11g072120, Solyc11g072130, Solyc12g040570,
Solyc12g042020, Solyc12g044956, Solyc12g055820, Solyc12g055890, Solyc12g088460, Solyc12g094470, TomloxE

EC_2 transferases (698):
AAT, ASAT3, AT1, AT2, AT3, BR1, CTOMT1, dhbK, fen, GAME1, GAME18, GAME2, GAME3, gtsatom, hqt, IPT5, LecRK, LOC100191129, LOC100316872, LOC101055499, LOC101244178, LOC101244195, LOC101244237, LOC101244390, LOC101244456,
LOC101244866, LOC101244961, LOC101244975, LOC101245108, LOC101245272, LOC101245364, LOC101245445, LOC101245612, LOC101245668, LOC101245674, LOC101245700, LOC101245842, LOC101245872, LOC101245962, LOC101245992, LOC101246069, LOC101246106, LOC101246212, LOC101246409, LOC101246567, LOC101246573, LOC101246595, LOC101246612, LOC101246689, LOC101246701,
LOC101246842, LOC101247305, LOC101247314, LOC101247356, LOC101247563, LOC101247725, LOC101247906, LOC101247969, LOC101248084, LOC101248152, LOC101248247, LOC101248325, LOC101248405, LOC101248447, LOC101248598, LOC101248655, LOC101248741, LOC101248863, LOC101248899, LOC101248931, LOC101249037, LOC101249060, LOC101249216, LOC101249320, LOC101249389,
LOC101249522, LOC101249525, LOC101249599, LOC101250079, LOC101250158, LOC101250229, LOC101250352, LOC101250416, LOC101250468, LOC101250572, LOC101250644, LOC101250683, LOC101250689, LOC101250692, LOC101250760, LOC101250812, LOC101250956, LOC101251051, LOC101251201, LOC101251300, LOC101251390, LOC101251453, LOC101251508, LOC101251579, LOC101251794,
LOC101252345, LOC101252436, LOC101252485, LOC101252796, LOC101252844, LOC101252896, LOC101252904, LOC101253116, LOC101253295, LOC101253503, LOC101253556, LOC101253859, LOC101253864, LOC101253894, LOC101253940, LOC101254014, LOC101254028, LOC101254063, LOC101254332, LOC101254363, LOC101254417, LOC101254539, LOC101254543, LOC101254592, LOC101254707,
LOC101254732, LOC101254821, LOC101254942, LOC101255033, LOC101255247, LOC101255416, LOC101255552, LOC101255690, LOC101255792, LOC101255837, LOC101255884, LOC101255976, LOC101256082, LOC101256147, LOC101256149, LOC101256157, LOC101256438, LOC101256599, LOC101256746, LOC101256859, LOC101257111, LOC101257156, LOC101257222, LOC101257246, LOC101257330,
LOC101257347, LOC101257431, LOC101257453, LOC101257845, LOC101257904, LOC101257947, LOC101258120, LOC101258152, LOC101258262, LOC101258310, LOC101258345, LOC101258571, LOC101258646, LOC101258827, LOC101258876, LOC101258902, LOC101259185, LOC101259194, LOC101259240, LOC101259279, LOC101259337, LOC101259387, LOC101259457, LOC101259486, LOC101259704,
LOC101259836, LOC101259920, LOC101260064, LOC101260140, LOC101260610, LOC101260725, LOC101260776, LOC101260794, LOC101260915, LOC101260989, LOC101261072, LOC101261193, LOC101261250, LOC101261380, LOC101261603, LOC101261648, LOC101261675, LOC101261691, LOC101261871, LOC101261933, LOC101261977, LOC101262258, LOC101262383, LOC101262454, LOC101262611,
LOC101262622, LOC101262706, LOC101262899, LOC101262942, LOC101263011, LOC101263292, LOC101263384, LOC101263752, LOC101263799, LOC101263862, LOC101263927, LOC101264002, LOC101264172, LOC101264207, LOC101264288, LOC101264328, LOC101264651, LOC101264992, LOC101265156, LOC101265180, LOC101265297, LOC101265317, LOC101265373, LOC101265517, LOC101265670,
LOC101265927, LOC101265955, LOC101265985, LOC101266705, LOC101266796, LOC101266856, LOC101266883, LOC101266953, LOC101267215, LOC101267327, LOC101267366, LOC101267379, LOC101267468, LOC101267476, LOC101268240, LOC101268273, LOC101268458, LOC101268469, LOC101268554, LOC101268684, LOC104644770, LOC104645412, LOC104648161, LOC104648641, LOC109119490,
LOC109120256, LOC109120658, LOC112940940, LOC138339525, LOC138348908, LOC543511, LOC543641, LOC543811, LOC543916, pmt, SAMT, SlXTH15, Solyc01g005120, Solyc01g005230, Solyc01g005350, Solyc01g005360, Solyc01g006590, Solyc01g008500, Solyc01g008570, Solyc01g014320, Solyc01g014520, Solyc01g014650, Solyc01g014690, Solyc01g066110, Solyc01g066115,
Solyc01g066120, Solyc01g066140, Solyc01g067320, Solyc01g068550, Solyc01g090600, Solyc01g096690, Solyc01g097920, Solyc01g097940, Solyc01g098440, Solyc01g105350, Solyc01g107070, Solyc02g014060, Solyc02g014070, Solyc02g021180, Solyc02g021190, Solyc02g021660, Solyc02g021670, Solyc02g021780, Solyc02g030360, Solyc02g031850, Solyc02g031900, Solyc02g031910, Solyc02g062990, Solyc02g064870, Solyc02g064880,
Solyc02g064920, Solyc02g068220, Solyc02g068880, Solyc02g071870, Solyc02g072310, Solyc02g078590, Solyc02g079560, Solyc02g079580, Solyc02g079600, Solyc02g079630, Solyc02g079640, Solyc02g079670, Solyc02g080030, Solyc02g080040, Solyc02g080090, Solyc02g081470, Solyc02g081510, Solyc02g081750, Solyc02g083410, Solyc02g086960, Solyc02g089750, Solyc02g089760, Solyc02g091170, Solyc02g091370, Solyc02g093240,
Solyc02g150146, Solyc03g005130, Solyc03g006780, Solyc03g006790, Solyc03g007210, Solyc03g031540, Solyc03g043770, Solyc03g051800, Solyc03g058370, Solyc03g078240, Solyc03g078360, Solyc03g078470, Solyc03g078490, Solyc03g078690, Solyc03g078720, Solyc03g078730, Solyc03g078780, Solyc03g078800, Solyc03g078810, Solyc03g083650, Solyc03g093110, Solyc03g093120, Solyc03g118330, Solyc03g123780, Solyc04g007380,
Solyc04g008370, Solyc04g012110, Solyc04g014645, Solyc04g014883, Solyc04g014887, Solyc04g014990, Solyc04g015000, Solyc04g017620, Solyc04g025460, Solyc04g026160, Solyc04g026210, Solyc04g026230, Solyc04g028390, Solyc04g028400, Solyc04g028410, Solyc04g049100, Solyc04g049530, Solyc04g050933, Solyc04g050937, Solyc04g055255, Solyc04g055257, Solyc04g063370, Solyc04g064590, Solyc04g074010, Solyc04g074020,
Solyc04g074030, Solyc04g074060, Solyc04g074330, Solyc04g074350, Solyc04g074380, Solyc04g076990, Solyc04g077010, Solyc04g077300, Solyc04g077310, Solyc04g077330, Solyc04g077380, Solyc04g079030, Solyc04g079050, Solyc05g005060, Solyc05g006140, Solyc05g006150, Solyc05g008020, Solyc05g009050, Solyc05g009090, Solyc05g010685, Solyc05g010710, Solyc05g011850, Solyc05g011860, Solyc05g011887, Solyc05g011910,
Solyc05g012950, Solyc05g012955, Solyc05g013000, Solyc05g014330, Solyc05g017770, Solyc05g018910, Solyc05g026040, Solyc05g039950, Solyc05g041110, Solyc05g041270, Solyc05g041320, Solyc05g041610, Solyc05g041620, Solyc05g041640, Solyc05g041650, Solyc05g041660, Solyc05g041670, Solyc05g041950, Solyc05g047470, Solyc05g050760, Solyc05g052870, Solyc05g053890, Solyc05g055050, Solyc05g055343, Solyc06g006017,
Solyc06g007960, Solyc06g008830, Solyc06g009860, Solyc06g036190, Solyc06g043120, Solyc06g049090, Solyc06g051540, Solyc06g060200, Solyc06g060215, Solyc06g060680, Solyc06g065750, Solyc06g065790, Solyc06g072870, Solyc06g072880, Solyc06g075470, Solyc06g076550, Solyc06g083400, Solyc06g083450, Solyc07g006940, Solyc07g008380, Solyc07g008740, Solyc07g008790, Solyc07g009420, Solyc07g009437, Solyc07g009583,
Solyc07g017320, Solyc07g018190, Solyc07g026890, Solyc07g043025, Solyc07g043110, Solyc07g043160, Solyc07g043440, Solyc07g043710, Solyc07g047910, Solyc07g052060, Solyc07g055360, Solyc07g055400, Solyc07g055410, Solyc07g055420, Solyc07g055430, Solyc07g055560, Solyc07g055570, Solyc07g055580, Solyc07g055630, Solyc07g055640, Solyc07g055650, Solyc07g055670, Solyc07g063760, Solyc07g063810, Solyc07g065240,
Solyc08g006330, Solyc08g006360, Solyc08g006370, Solyc08g006390, Solyc08g006400, Solyc08g015670, Solyc08g016250, Solyc08g016260, Solyc08g016730, Solyc08g016740, Solyc08g060950, Solyc08g061680, Solyc08g061690, Solyc08g061695, Solyc08g061710, Solyc08g061720, Solyc08g061730, Solyc08g061740, Solyc08g061755, Solyc08g061770, Solyc08g061780, Solyc08g061790, Solyc08g062990, Solyc08g066270, Solyc08g066300,
Solyc08g066310, Solyc08g068440, Solyc08g069070, Solyc08g075620, Solyc08g076060, Solyc08g076070, Solyc08g076490, Solyc08g076650, Solyc08g077630, Solyc08g082460, Solyc09g005170, Solyc09g005190, Solyc09g008060, Solyc09g008090, Solyc09g008840, Solyc09g009010, Solyc09g014390, Solyc09g014470, Solyc09g015220, Solyc09g055420, Solyc09g056230, Solyc09g057883, Solyc09g059170, Solyc09g061570, Solyc09g075920,
Solyc09g089585, Solyc09g091540, Solyc09g091990, Solyc09g092480, Solyc09g092490, Solyc09g098080, Solyc10g006600, Solyc10g006680, Solyc10g008120, Solyc10g008680, Solyc10g009580, Solyc10g017700, Solyc10g019200, Solyc10g019210, Solyc10g019220, Solyc10g019230, Solyc10g024410, Solyc10g045610, Solyc10g047770, Solyc10g049500, Solyc10g049540, Solyc10g050080, Solyc10g054300, Solyc10g054310, Solyc10g061860,
Solyc10g076550, Solyc10g076560, Solyc10g077020, Solyc10g081140, Solyc10g081640, Solyc10g081870, Solyc10g083720, Solyc10g084390, Solyc10g084890, Solyc10g085110, Solyc10g085240, Solyc11g006110, Solyc11g007250, Solyc11g007450, Solyc11g007460, Solyc11g007470, Solyc11g007480, Solyc11g007490, Solyc11g010700, Solyc11g010735, Solyc11g010780, Solyc11g010800, Solyc11g010813, Solyc11g011870, Solyc11g017450,
Solyc11g018770, Solyc11g019850, Solyc11g019860, Solyc11g019870, Solyc11g019880, Solyc11g019890, Solyc11g019900, Solyc11g020260, Solyc11g020360, Solyc11g020380, Solyc11g020390, Solyc11g020400, Solyc11g020430, Solyc11g020433, Solyc11g020437, Solyc11g020500, Solyc11g020520, Solyc11g020640, Solyc11g027933, Solyc11g027937, Solyc11g027980, Solyc11g028210, Solyc11g028213, Solyc11g030555, Solyc11g030560,
Solyc11g039805, Solyc11g039810, Solyc11g040020, Solyc11g050900, Solyc11g050960, Solyc11g061780, Solyc11g061790, Solyc11g061800, Solyc11g061810, Solyc11g061817, Solyc11g061830, Solyc11g061835, Solyc11g061840, Solyc11g061850, Solyc11g061855, Solyc11g061860, Solyc11g061870, Solyc11g061880, Solyc11g061890, Solyc11g061900, Solyc11g061910, Solyc11g061920, Solyc11g063460, Solyc11g063470, Solyc11g063650,
Solyc11g063670, Solyc11g063680, Solyc11g063690, Solyc11g063700, Solyc11g063710, Solyc11g063730, Solyc11g063740, Solyc11g067320, Solyc11g067330, Solyc11g067343, Solyc11g067347, Solyc11g150118, Solyc11g150120, Solyc11g150121, Solyc12g005360, Solyc12g005440, Solyc12g006430, Solyc12g007260, Solyc12g007270, Solyc12g009110, Solyc12g009350, Solyc12g009360, Solyc12g009920, Solyc12g013470, Solyc12g015980,
Solyc12g016000, Solyc12g016010, Solyc12g016020, Solyc12g016030, Solyc12g016040, Solyc12g016050, Solyc12g016060, Solyc12g016070, Solyc12g016090, Solyc12g016100, Solyc12g016110, Solyc12g016120, Solyc12g016130, Solyc12g016140, Solyc12g017710, Solyc12g017760, Solyc12g021140, Solyc12g021150, Solyc12g036673, Solyc12g040365, Solyc12g040370, Solyc12g040395, Solyc12g041940, Solyc12g057070, Solyc12g087910,
Solyc12g087920, Solyc12g088690, Solyc12g096770, Solyc12g098100, Solyc12g098603, SPDSYN, SYR1, SYR2, TPS1, tXET-B1, tXET-B2, UGT73C4, UGT75C1, UGT76E1, XET2, XET4, XTH1, XTH16, XTH3, XTH5, XTH6, XTH7, XTH9

EC_3 hydrolases (242):
GluB, LOC100191127, LOC100191128, LOC100500729, LOC101243865, LOC101243964, LOC101244096, LOC101244390, LOC101244915, LOC101246124, LOC101246357, LOC101246497, LOC101246556, LOC101246571, LOC101246713, LOC101246798, LOC101247340, LOC101247374, LOC101247513, LOC101247546, LOC101247667, LOC101247980, LOC101247990, LOC101248016, LOC101248047,
LOC101248218, LOC101248259, LOC101248330, LOC101248624, LOC101249040, LOC101249324, LOC101249430, LOC101249477, LOC101249666, LOC101249943, LOC101250040, LOC101250072, LOC101251068, LOC101251470, LOC101251982, LOC101252435, LOC101252471, LOC101252611, LOC101252957, LOC101253071, LOC101253137, LOC101253391, LOC101253852, LOC101253872, LOC101253984,
LOC101254079, LOC101254239, LOC101254338, LOC101254473, LOC101254568, LOC101254849, LOC101254891, LOC101255061, LOC101255793, LOC101256037, LOC101256371, LOC101256510, LOC101256598, LOC101257166, LOC101257276, LOC101257654, LOC101257783, LOC101257785, LOC101257871, LOC101257963, LOC101258050, LOC101258123, LOC101258166, LOC101258581, LOC101258612,
LOC101258623, LOC101258741, LOC101258804, LOC101259291, LOC101259605, LOC101259636, LOC101259703, LOC101259751, LOC101260057, LOC101260208, LOC101260331, LOC101260424, LOC101260582, LOC101260614, LOC101260647, LOC101261173, LOC101261316, LOC101261689, LOC101262329, LOC101262543, LOC101262631, LOC101262949, LOC101263150, LOC101263369, LOC101263456,
LOC101263501, LOC101263519, LOC101263717, LOC101264436, LOC101264596, LOC101264860, LOC101264974, LOC101265131, LOC101265168, LOC101265512, LOC101265618, LOC101265753, LOC101265834, LOC101266126, LOC101266132, LOC101266218, LOC101266563, LOC101266643, LOC101266692, LOC101266864, LOC101266947, LOC101267007, LOC101267848, LOC101268410, LOC101268765,
LOC101268892, LOC104647190, LOC104647191, LOC104647586, LOC109119994, LOC138337013, LOC543698, LOC543751, LOC543934, LOC543986, LOC544223, PGcat, Q`b, Solyc00g500023, Solyc01g005830, Solyc01g008610, Solyc01g009640, Solyc01g010160, Solyc01g010720, Solyc01g060010, Solyc01g060015, Solyc01g074040, Solyc01g074050, Solyc01g074060, Solyc01g081160,
Solyc01g081170, Solyc01g081180, Solyc01g087280, Solyc01g087920, Solyc01g087940, Solyc01g090697, Solyc01g094970, Solyc01g103900, Solyc01g103910, Solyc01g108460, Solyc01g108470, Solyc01g108480, Solyc01g111460, Solyc02g032550, Solyc02g032560, Solyc02g032580, Solyc02g067650, Solyc02g069670, Solyc02g076750, Solyc02g076970, Solyc02g080660, Solyc03g007940, Solyc03g025645, Solyc03g044233, Solyc03g044280,
Solyc03g113230, Solyc04g007160, Solyc04g076120, Solyc04g076130, Solyc04g077630, Solyc04g077640, Solyc04g077650, Solyc04g077670, Solyc04g079040, Solyc05g015170, Solyc05g018410, Solyc05g032690, Solyc05g032820, Solyc05g150135, Solyc06g072385, Solyc06g072400, Solyc06g075080, Solyc06g083130, Solyc07g005080, Solyc07g005090, Solyc07g022880, Solyc07g027000, Solyc07g038130, Solyc07g044870, Solyc08g005000,
Solyc08g082810, Solyc09g007640, Solyc09g018630, Solyc09g018650, Solyc09g092400, Solyc09g098270, Solyc09g150130, Solyc10g019190, Solyc10g047590, Solyc10g049250, Solyc10g054090, Solyc10g086720, Solyc11g012030, Solyc11g013570, Solyc11g050880, Solyc11g065280, Solyc11g065290, Solyc11g065300, Solyc11g066520, Solyc11g071640, Solyc11g071650, Solyc11g072230, Solyc12g006293, Solyc12g006313, Solyc12g019130,
Solyc12g019140, Solyc12g019230, Solyc12g019560, Solyc12g019570, Solyc12g040520, Solyc12g040640, Solyc12g088260, Solyc12g088270, Solyc12g088280, Solyc12g098560, TAPG1, TAPG2, TAPG4, TAPG5, TPG6, TPG7, XOPG1

EC_4 lyases (41):
Solyc02g079910, Solyc01g105910, LOC101266207, LOC101266500, Solyc01g105860, Solyc05g026603, LOC101244802, LOC101261815, Solyc03g078270, Solyc01g105930, Solyc01g105950, Solyc01g101195, Solyc03g114550, LOC101244135, LOC101245229, Solyc10g018380, Solyc03g078280, LOC101247482, Solyc05g026600, Solyc04g040090, Solyc02g005510, LE-ACS7, Solyc06g073910, Solyc06g071840, Solyc10g005420,
LOC101256422, Solyc03g114540, LOC101257494, Solyc07g055750, LOC101249554, Solyc08g008110, LOC101267397, LOC101253341, LOC543656, LOC101259120, LOC101267781, LOC101266699, Solyc08g081550, Solyc07g008680, LOC101249965, PGH1

EC_5 isomerases (14):
- LOC101243840 (peptidyl-prolyl cis-trans isomerase CYP21-4)
- LOC101247324 (uncharacterized LOC101247324)
- LOC101248497 (2,3-bisphosphoglycerate-independent phosphoglycerate mutase)
- LOC101253307 (peptidyl-prolyl cis-trans isomerase CYP23)
- LOC101257104 (peptidyl-prolyl cis-trans isomerase CYP21-4)
- LOC101266401 (peptidyl-prolyl cis-trans isomerase CYP59-like)
- LOC101266649 (xylose isomerase)
- Solyc02g061800
- Solyc07g007110
- Solyc12g038030
- Solyc12g038070
- Solyc12g038110
- Solyc12g038150
- Solyc12g089200

EC_6 ligases (7):
LOC101246288 LOC101257097 LOC101259176 LOC101259379 LOC101262955 Solyc09g075790 Solyc12g041870

MapMan bin: Enzyme classification
Identifier: 50
Child terms with annotated genes: Enzyme classification > EC_1 oxidoreductases (557); Enzyme classification > EC_2 transferases (698); Enzyme classification > EC_3 hydrolases (242); Enzyme classification > EC_4 lyases (41); Enzyme classification > EC_5 isomerases (14); Enzyme classification > EC_6 ligases (7)
